Organism: Aspergillus chevalieri. Proteins placed by automatic annotation (unreviewed entries).

Sub-pathway: protein N(6)-(lipoyl)lysine from octanoyl-[acyl-carrier-protein]
Step 1 of 2: lipoyl(octanoyl) transferase (EC 2.3.1.181). Genes: ACHE_70408A (A0A7R7ZR07)
  octanoyl-[ACP] + L-lysyl-[protein] = N(6)-octanoyl-L-lysyl-[protein] + holo-[ACP] + H(+) [RHEA:17665]
Step 2 of 2: lipoyl synthase (EC 2.8.1.8). Genes: ACHE_70426A (A0A7R7VWL5)
  [[Fe-S] cluster scaffold protein carrying a second [4Fe-4S](2+) cluster] + N(6)-octanoyl-L-lysyl-[protein] + 2 oxidized [2Fe-2S]-[ferredoxin] + 2 S-adenosyl-L-methionine + 4 H(+) = [[Fe-S] cluster scaffold protein] + N(6)-[(R)-dihydrolipoyl]-L-lysyl-[protein] + 4 Fe(3+) + 2 hydrogen sulfide + 2 5'-deoxyadenosine + 2 L-methionine + 2 reduced [2Fe-2S]-[ferredoxin] [RHEA:16585]

Pathway: protein lipoylation via endogenous pathway (protein modification) in Aspergillus chevalieri.
